# Caprolactam degradation - Microbacterium plantarum
KEGG pathway mpln00930
Organism: Microbacterium plantarum (Prokaryotes > Bacteria > Actinomycetota > Microbacterium)
Derived from the reference map by orthology, which does not show that the pathway is active here.
Only part of this genome's gene assignments is listed here.
Class: Metabolism > Xenobiotics biodegradation and metabolism

Reactions
- 5-Carboxy-2-pentenoyl-CoA => (3S)-3-Hydroxyadipyl-CoA. 5-Carboxy-2-pentenoyl-CoA + H2O <=> (3S)-3-Hydroxyadipyl-CoA (R06942, EC 4.2.1.17). Catalysed by enoyl-CoA hydratase: VC184_02235.
